EMBL GEMs Stappia indica SBBC 49: Nucleotides and nucleic acids
Organism: Stappia indica SBBC 49
7 reactions and 6 genes.
The model file names no subsystems; reactions are grouped by the subsystem or pathway that their identifiers have in BiGG, VMH, KEGG or MetaCyc, so a group may be only a fragment of its pathway.

1. 3  nucleotidase  3  AMP (3NUCLE1), EC 3.1.3.6
   H2O + 3'-AMP → Adenosine + Phosphate  (cytosol)
   Genes: WP_067221400.1

2. 3  nucleotidase  3  UMP (3NUCLE2), EC 3.1.3.6
   H2O + 3'-UMP → Phosphate + Uridine  (cytosol)
   Genes: WP_067221400.1

3. 3  nucleotidase  3  cMP (3NUCLE3), EC 3.1.3.6
   H2O + 3'-cmp → Cytidine + Phosphate  (cytosol)
   Genes: WP_067221400.1

4. 3  nucleotidase  guanosine 3  phosphate (3NUCLE4), EC 3.1.3.6
   H2O + 3'-GMP → Guanosine + Phosphate  (cytosol)
   Genes: WP_067221400.1

5. Deoxycytidine kinase (ADADir), EC 2.7.1.145, 2.7.1.213, 2.7.1.74
   ATP + Deoxycytidine → ADP + DCMP + H+  (cytosol)

6. Phosphoribosylformylglycinamidine synthase (PRFGS_1), EC 6.3.5.3
   ATP + N2-Formyl-N1-(5-phospho-D-ribosyl)glycinamide + L-Glutamine + H2O → ADP + 2-(Formamido)-N1-(5-phospho-D-ribosyl)acetamidine + L-Glutamate + 2 H+ + Phosphate  (cytosol)
   Genes: WP_067216885.1 and WP_067216888.1 and WP_067216902.1

7. Uricase (URIC), EC 1.7.3.3
   2 H2O + O2 + Urate → Allantoin + CO2 + Hydrogen peroxide  (cytosol)
   Genes: WP_067214957.1 or WP_083206542.1